Tetrahydrofolate biosynthesis in Nonomuraea turkmeniaca

Class: Cofactor biosynthesis. Proteins placed by automatic annotation (unreviewed entries).

Sub-pathway: 2-amino-4-hydroxy-6-hydroxymethyl-7,8-dihydropteridine diphosphate from 7,8-dihydroneopterin triphosphate
Step 3 of 4: dihydroneopterin aldolase (EC 4.1.2.25). Genes: folB (ETD86_33045, A0A5S4F7B3)
  7,8-dihydroneopterin = 6-hydroxymethyl-7,8-dihydropterin + glycolaldehyde [RHEA:10540]
Step 4 of 4: 2-amino-4-hydroxy-6-hydroxymethyldihydropteridine diphosphokinase (EC 2.7.6.3). Genes: folK (ETD86_33040, A0A5S4F8G5)
  6-hydroxymethyl-7,8-dihydropterin + ATP = (7,8-dihydropterin-6-yl)methyl diphosphate + AMP + H(+) [RHEA:11412]

Sub-pathway: 7,8-dihydrofolate from 2-amino-4-hydroxy-6-hydroxymethyl-7,8-dihydropteridine diphosphate and 4-aminobenzoate
Step 1 of 2: dihydropteroate synthase (EC 2.5.1.15). Genes: folP (ETD86_33055, A0A5S4F7R7)
  (7,8-dihydropterin-6-yl)methyl diphosphate + 4-aminobenzoate = 7,8-dihydropteroate + diphosphate [RHEA:19949]
